Organism: Chenopodium quinoa
Source: MapMan bin assignment (PLAZA 5.0)

Genes assigned to this bin (2):
- LOC110685930 (NAD(P)H-quinone oxidoreductase subunit M, chloroplastic-like)
- LOC110725743 (NAD(P)H-quinone oxidoreductase subunit M, chloroplastic-like)

MapMan bin: Photosynthesis > photophosphorylation > chlororespiration > NADH dehydrogenase-like (NDH) complex > subcomplex A > component NdhM
Identifier: 1.1.8.1.2.6
Parent bin: Photosynthesis > photophosphorylation > chlororespiration > NADH dehydrogenase-like (NDH) complex > subcomplex A
